# D-Amino acid metabolism - Vescimonas coprocola
KEGG pathway vcop00470
Organism: Vescimonas coprocola (Prokaryotes > Bacteria > Clostridia > Vescimonas)
The steps and any description are KEGG's general ones. This genome's genes are matched to them by orthology.
Class: Metabolism > Metabolism of other amino acids

## Reactions
- L-Alanine <=> D-Alanine (R00401, EC 5.1.1.1). Catalysed by alanine racemase: alr1 (MM50RIKEN_05700).
- D-Alanine => D-Alanyl-D-alanine. ATP + 2 D-Alanine <=> ADP + Orthophosphate + D-Alanyl-D-alanine (R01150, EC 6.3.2.4). Catalysed by D-alanine-D-alanine ligase: ddlA (MM50RIKEN_07740).
- D-Glutamate => UDP-N-acetylmuramoyl-L-alanyl-D-glutamate. ATP + UDP-N-acetylmuramoyl-L-alanine + D-Glutamate <=> ADP + Orthophosphate + UDP-N-acetylmuramoyl-L-alanyl-D-glutamate (R02783, EC 6.3.2.9). Catalysed by UDP-N-acetylmuramoylalanine--D-glutamate ligase: murD (MM50RIKEN_11380).
- L-Glutamate <=> D-Glutamate (R00260, EC 5.1.1.3). Catalysed by glutamate racemase: murI (MM50RIKEN_22870).
- L-Ornithine <=> D-Ornithine (R00672, EC 5.1.1.12). Catalysed by ornithine racemase: MM50RIKEN_24160.
- L-Proline <=> D-Proline (R01255, EC 5.1.1.4). Catalysed by proline racemase: MM50RIKEN_24340.
- D-Lysine <=> (2R,5S)-2,5-Diaminohexanoate (R02852, EC 5.4.3.3). Catalysed by beta-lysine 5,6-aminomutase alpha subunit: MM50RIKEN_12200; beta-lysine 5,6-aminomutase beta subunit: MM50RIKEN_12190.
